Organism: Neotoma lepida. Proteins placed by automatic annotation (unreviewed entries).

Sub-pathway: pyridoxine 5'-phosphate from D-erythrose 4-phosphate
Step 3 of 5: phosphoserine transaminase (EC 2.6.1.52). Genes: A6R68_23193 (A0A1A6HWH7)
  O-phospho-L-serine + 2-oxoglutarate = 3-phosphooxypyruvate + L-glutamate [RHEA:14329]

Pathway: pyridoxine 5'-phosphate biosynthesis (cofactor biosynthesis) in Neotoma lepida.
